Organism: Chara braunii
Source: MapMan bin assignment (PLAZA 5.0)

Genes assigned to this bin (1):
- CBR_g33983

MapMan bin: Cell cycle organisation > mitosis and meiosis > sister chromatid separation > cohesin regulator complex > mitotic-specific Kleisin-type component SCC1
Identifier: 13.3.4.1.3
Parent bin: Cell cycle organisation > mitosis and meiosis > sister chromatid separation > cohesin regulator complex
